Methylamine degradation in Bailinhaonella thermotolerans

Class: One-carbon metabolism. Proteins placed by automatic annotation (unreviewed entries).

Other members. Genes: D5H75_28235 (A0A3A4A999), D5H75_28470 (A0A3A4A9M4)
